16bestgem Nannochloropsis gaditana: 8-oxo-(d)GTP detoxification I
Organism: Microchloropsis gaditana
3 reactions and 4 genes.

- GTP + 2 hydroxyl radical → 8-oxo-GTP + H2O in the cytosol. RXN-11409, no gene assigned.
- dGTP + 2 hydroxyl radical → 8-oxo-dGTP + H2O in the cytosol. RXN-11410, no gene assigned.
- 8-oxo-dGTP + H2O → H+ + 8-oxo-dGMP + diphosphate in the cytosol. 8-oxo-dGTP diphosphohydrolase, encoded by (Naga_100231g5) or (Naga_100063g25) or (Naga_100056g36) or (Naga_100079g6).

Genes: Naga_100231g5, Naga_100063g25, Naga_100056g36, Naga_100079g6